Transport in Elusimicrobia bacterium UBA1436 (metagenomic species pangenome msp_1280)
Subsystem of Gut microbiome atlas model msp_1280, a genome-scale metabolic model of Elusimicrobia bacterium UBA1436 (metagenomic species pangenome msp_1280). It holds 138 reactions.
The model file names no subsystems; reactions are grouped by the subsystem or pathway that their identifiers have in BiGG, VMH, KEGG or MetaCyc, so a group may be only a fragment of its pathway.

1. cytochrome-c peroxidase, EC 1.11.1.5
   2 Cytochrome c2+ [cytosol] + 2 H+ [extracellular] + H2O2 [extracellular] -> 2 Cytochrome c3+ [cytosol] + 2 H2O [extracellular]

2. t_Cl
   Cl- [boundary] <-> Cl- [cytosol]

3. t_Sulfate
   Sulfate [boundary] <-> Sulfate [cytosol]

4. t_Cu2+
   Cu2+ [boundary] <-> Cu2+ [cytosol]

5. t_Mg
   Mg [boundary] <-> Mg [cytosol]

6. t_Ca2+
   Ca2+ [boundary] <-> Ca2+ [cytosol]

7. t_NH3
   NH3 [boundary] <-> NH3 [cytosol]

8. t_H2O
   H2O [boundary] <-> H2O [cytosol]

9. t_Biomass
   Biomass [boundary] <-> Biomass [cytosol]

10. t_Butyrate
   Butyrate [boundary] <-> Butyrate [cytosol]

11. t_D-Lactate
   D-Lactate [boundary] <-> D-Lactate [cytosol]

12. t_Ethanol
   Ethanol [boundary] <-> Ethanol [cytosol]

13. t_Formate
   Formate [boundary] <-> Formate [cytosol]

14. t_H2
   H2 [boundary] <-> H2 [cytosol]

15. t_Nitrite
   Nitrite [boundary] <-> Nitrite [cytosol]

16. t_Phosphate
   Phosphate [boundary] <-> Phosphate [cytosol]

17. t_Propionate
   Propionate [boundary] <-> Propionate [cytosol]

18. t_O2
   O2 [boundary] <-> O2 [cytosol]

19. t_D-Glucose
   D-Glucose [boundary] <-> D-Glucose [cytosol]

20. t_CO2
   CO2 [boundary] <-> CO2 [cytosol]

21. t_Acetate
   Acetate [boundary] <-> Acetate [cytosol]

22. t_Succinate
   Succinate [boundary] <-> Succinate [cytosol]

23. t_H2S
   H2S [boundary] <-> H2S [cytosol]

24. t_Fe2
   Fe2+ [boundary] <-> Fe2+ [cytosol]

25. t_fe3
   fe3 [boundary] <-> fe3 [cytosol]

26. t_Acetaldehyde
   Acetaldehyde [boundary] <-> Acetaldehyde [cytosol]

27. t_Adenosine
   Adenosine [boundary] <-> Adenosine [cytosol]

28. t_AMP
   AMP [boundary] <-> AMP [cytosol]

29. t_Amylotriose
   Amylotriose [boundary] <-> Amylotriose [cytosol]

30. t_BIOT
   BIOT [boundary] <-> BIOT [cytosol]

31. t_Choline
   Choline [boundary] <-> Choline [cytosol]

32. t_Cytidine
   Cytidine [boundary] <-> Cytidine [cytosol]

33. t_Cytosine
   Cytosine [boundary] <-> Cytosine [cytosol]

34. t_DAlanine
   D-Alanine [boundary] <-> D-Alanine [cytosol]

35. t_Deoxyadenosine
   Deoxyadenosine [boundary] <-> Deoxyadenosine [cytosol]

36. t_Deoxyguanosine
   Deoxyguanosine [boundary] <-> Deoxyguanosine [cytosol]

37. t_Deoxyinosine
   Deoxyinosine [boundary] <-> Deoxyinosine [cytosol]

38. t_Deoxyuridine
   Deoxyuridine [boundary] <-> Deoxyuridine [cytosol]

39. t_DRibose
   D-Ribose [boundary] <-> D-Ribose [cytosol]

40. t_DSerine
   D-Serine [boundary] <-> D-Serine [cytosol]

41. t_Glycerol
   Glycerol [boundary] <-> Glycerol [cytosol]

42. t_GSH
   GSH [boundary] <-> GSH [cytosol]

43. t_Guanine
   Guanine [boundary] <-> Guanine [cytosol]

44. t_H2S2O3
   H2S2O3 [boundary] <-> H2S2O3 [cytosol]

45. t_Heme
   Heme [boundary] <-> Heme [cytosol]

46. t_Homocysteine
   Homocysteine [boundary] <-> Homocysteine [cytosol]

47. t_HYXN
   HYXN [boundary] <-> HYXN [cytosol]

48. t_Inosine
   Inosine [boundary] <-> Inosine [cytosol]

49. t_LACT
   LACT [boundary] <-> LACT [cytosol]

50. t_LAlanine
   L-Alanine [boundary] <-> L-Alanine [cytosol]

51. t_LArginine
   L-Arginine [boundary] <-> L-Arginine [cytosol]

52. t_LAsparagine
   L-Asparagine [boundary] <-> L-Asparagine [cytosol]

53. t_LAspartate
   L-Aspartate [boundary] <-> L-Aspartate [cytosol]

54. t_LCysteine
   L-Cysteine [boundary] <-> L-Cysteine [cytosol]

55. t_LGlutamate
   L-Glutamate [boundary] <-> L-Glutamate [cytosol]

56. t_LGlutamine
   L-Glutamine [boundary] <-> L-Glutamine [cytosol]

57. t_LHistidine
   L-Histidine [boundary] <-> L-Histidine [cytosol]

58. t_LInositol
   L-Inositol [boundary] <-> L-Inositol [cytosol]

59. t_LIsoleucine
   L-Isoleucine [boundary] <-> L-Isoleucine [cytosol]

60. t_LLeucine
   L-Leucine [boundary] <-> L-Leucine [cytosol]

61. t_LLysine
   L-Lysine [boundary] <-> L-Lysine [cytosol]

62. t_LMethionine
   L-Methionine [boundary] <-> L-Methionine [cytosol]

63. t_LPhenylalanine
   L-Phenylalanine [boundary] <-> L-Phenylalanine [cytosol]

64. t_LThreonine
   L-Threonine [boundary] <-> L-Threonine [cytosol]

65. t_LTryptophan
   L-Tryptophan [boundary] <-> L-Tryptophan [cytosol]

66. t_LTyrosine
   L-Tyrosine [boundary] <-> L-Tyrosine [cytosol]

67. t_LValine
   L-Valine [boundary] <-> L-Valine [cytosol]

68. t_Maltose
   Maltose [boundary] <-> Maltose [cytosol]

69. t_Niacin
   Niacin [boundary] <-> Niacin [cytosol]

70. t_Ornithine
   Ornithine [boundary] <-> Ornithine [cytosol]

71. t_PPi
   PPi [boundary] <-> PPi [cytosol]

72. t_XAN
   XAN [boundary] <-> XAN [cytosol]

73. t_5Deoxyadenosine
   5'-Deoxyadenosine [boundary] <-> 5'-Deoxyadenosine [cytosol]

74. t_CysGly
   Cys-Gly [boundary] <-> Cys-Gly [cytosol]

75. t_Dulcose
   Dulcose [boundary] <-> Dulcose [cytosol]

76. t_Glycine
   Glycine [boundary] <-> Glycine [cytosol]

77. t_Glycolaldehyde
   Glycolaldehyde [boundary] <-> Glycolaldehyde [cytosol]

78. t_LProline
   L-Proline [boundary] <-> L-Proline [cytosol]

79. t_Maltohexaose
   Maltohexaose [boundary] <-> Maltohexaose [cytosol]

80. t_Methanol
   Methanol [boundary] <-> Methanol [cytosol]

81. t_NAcetylDglucosamine
   N-Acetyl-D-glucosamine [boundary] <-> N-Acetyl-D-glucosamine [cytosol]

82. t_Putrescine
   Putrescine [boundary] <-> Putrescine [cytosol]

83. t_Riboflavin
   Riboflavin [boundary] <-> Riboflavin [cytosol]

84. t_Spermidine
   Spermidine [boundary] <-> Spermidine [cytosol]

85. t_Sucrose
   Sucrose [boundary] <-> Sucrose [cytosol]

86. t_Taurine
   Taurine [boundary] <-> Taurine [cytosol]

87. t_Thiamin
   Thiamin [boundary] <-> Thiamin [cytosol]

88. t_Thymidine
   Thymidine [boundary] <-> Thymidine [cytosol]

89. t_Thyminose
   Thyminose [boundary] <-> Thyminose [cytosol]

90. t_Uracil
   Uracil [boundary] <-> Uracil [cytosol]

91. t_Uridine
   Uridine [boundary] <-> Uridine [cytosol]

92. t_Mn2+
   Mn2+ [boundary] <-> Mn2+ [cytosol]

93. t_Formaldehyde
   Formaldehyde [boundary] <-> Formaldehyde [cytosol]

94. t_Fumarate
   Fumarate [boundary] <-> Fumarate [cytosol]

95. t_Adenine
   Adenine [boundary] <-> Adenine [cytosol]

96. t_Nicotinamide
   Nicotinamide [boundary] <-> Nicotinamide [cytosol]

97. t_4-Hydroxybenzoate
   4-Hydroxybenzoate [boundary] <-> 4-Hydroxybenzoate [cytosol]

98. t_Co2+
   Co2+ [boundary] <-> Co2+ [cytosol]

99. t_D-Glutamate
   D-Glutamate [boundary] <-> D-Glutamate [cytosol]

100. t_Chorismate
   Chorismate [boundary] <-> Chorismate [cytosol]

101. t_Folate
   Folate [boundary] <-> Folate [cytosol]

102. t_Siroheme
   Siroheme [boundary] <-> Siroheme [cytosol]

103. t_Menaquinone 7
   Menaquinone 7 [boundary] <-> Menaquinone 7 [cytosol]

104. NADH dehydrogenase (menaquinone-7 & 4 protons), EC 1.6.5.3
   NADH [cytosol] + 5 H+ [cytosol] + Menaquinone 7 [cytosol] -> NAD [cytosol] + mql7 [cytosol] + 4 H+ [extracellularC]

105. NADH dehydrogenase (Menaquinone 7 & 2 protons)
   NADH [cytosol] + 3 H+ [cytosol] + Menaquinone 7 [cytosol] -> NAD [cytosol] + mql7 [cytosol] + 2 H+ [extracellularC]

106. t_2-Demethylmenaquinone 8
   2-Demethylmenaquinone 8 [boundary] <-> 2-Demethylmenaquinone 8 [cytosol]

107. NADH dehydrogenase (demethylmenaquinone-8 & 3 protons) (periplasm), EC 1.6.5.3
   NADH [cytosol] + 2-Demethylmenaquinone 8 [cytosol] + H+ [extracellularC] -> NAD [cytosol] + 2-Demethylmenaquinol 8 [cytosol]

108. NADH dehydrogenase (demethylmenaquinone-8 & 2.8 protons), EC 1.6.5.3
   NADH [cytosol] + 3.8 H+ [cytosol] + 2-Demethylmenaquinone 8 [cytosol] -> NAD [cytosol] + 2-Demethylmenaquinol 8 [cytosol] + 2.8 H+ [extracellularC]

109. t_Menaquinone 8
   Menaquinone 8 [boundary] <-> Menaquinone 8 [cytosol]

110. NADH dehydrogenase (menaquinone-8 & 3 protons) (periplasm), EC 1.6.5.3
   NADH [cytosol] + 4 H+ [cytosol] + Menaquinone 8 [cytosol] -> NAD [cytosol] + Menaquinol 8 [cytosol] + 3 H+ [extracellularC]

111. NADH dehydrogenase (menaquinone-8 & 2 protons), EC 1.6.5.3
   NADH [cytosol] + 3 H+ [cytosol] + Menaquinone 8 [cytosol] -> NAD [cytosol] + Menaquinol 8 [cytosol] + 2 H+ [extracellularC]

112. t_Ubiquinone-8
   Ubiquinone-8 [boundary] <-> Ubiquinone-8 [cytosol]

113. t_2-Oxobutyrate
   2-Oxobutyrate [boundary] <-> 2-Oxobutyrate [cytosol]

114. t_ABEE
   ABEE [boundary] <-> ABEE [cytosol]

115. t_Neu5Ac
   Neu5Ac [boundary] <-> Neu5Ac [cytosol]

116. t_Glycerol-3-phosphate
   Glycerol-3-phosphate [boundary] <-> Glycerol-3-phosphate [cytosol]

117. t_H+
   H+ [boundary] <-> H+ [cytosol]

118. t_Nicotinamide ribonucleotide
   Nicotinamide ribonucleotide [boundary] <-> Nicotinamide ribonucleotide [cytosol]

119. t_PAN
   PAN [boundary] <-> PAN [cytosol]

120. t_Pyridoxal phosphate
   Pyridoxal phosphate [boundary] <-> Pyridoxal phosphate [cytosol]

121. t_Zn2+
   Zn2+ [boundary] <-> Zn2+ [cytosol]

122. t_1,2-Diacyl-sn-glycerol dioctadecanoyl
   1,2-Diacyl-sn-glycerol dioctadecanoyl [boundary] <-> 1,2-Diacyl-sn-glycerol dioctadecanoyl [cytosol]

123. t_meso-2,6-Diaminopimelate
   meso-2,6-Diaminopimelate [boundary] <-> meso-2,6-Diaminopimelate [cytosol]

124. t_L-Serine
   L-Serine [boundary] <-> L-Serine [cytosol]

125. t_D-Fructose
   D-Fructose [boundary] <-> D-Fructose [cytosol]

126. t_D-Mannose
   D-Mannose [boundary] <-> D-Mannose [cytosol]

127. t_beta D-Galactose
   beta D-Galactose [boundary] <-> beta D-Galactose [cytosol]

128. t_Starch
   Starch [boundary] <-> Starch [cytosol]

129. t_octanoate
   octanoate [boundary] <-> octanoate [cytosol]

130. t_Amylose
   Amylose [boundary] <-> Amylose [cytosol]

131. t_Isovaleric_acid
   Isovaleric acid [boundary] <-> Isovaleric acid [cytosol]

132. t_H2O2
   H2O2 [boundary] <-> H2O2 [cytosol]

133. NADH dehydrogenase (ubiquinone-8 & 3 protons) (periplasm), EC 1.6.5.3
   NADH [cytosol] + 4 H+ [cytosol] + Ubiquinone-8 [cytosol] -> NAD [cytosol] + Ubiquinol-8 [cytosol] + 3 H+ [extracellularC]

134. NADH:ubiquinone oxidoreductase, EC 1.6.5.3, 1.6.99.3
   QH2 [cytosol] -> Q [cytosol] + 2 H+ [extracellularC]

135. NADH dehydrogenase (ubiquinone-8 & 4 protons), EC 1.6.5.3
   NADH [cytosol] + 5 H+ [cytosol] + Ubiquinone-8 [cytosol] -> NAD [cytosol] + Ubiquinol-8 [cytosol] + 4 H+ [extracellularC]

136. NADH dehydrogenase (methylmenaquinone-7 & 4 protons), EC 1.6.5.3
   NADH [cytosol] + 5 H+ [cytosol] + methylmenaquinone 7 [cytosol] -> NAD [cytosol] + methymenaquinol 7 [cytosol] + 4 H+ [extracellularC]

137. NADH dehydrogenase (ubiquinone-8 & 3.5 protons), EC 1.6.5.3
   NADH [cytosol] + 4.5 H+ [cytosol] + Ubiquinone-8 [cytosol] -> NAD [cytosol] + Ubiquinol-8 [cytosol] + 3.5 H+ [extracellularC]

138. t_Sulfite
   Sulfite [boundary] <-> Sulfite [cytosol]